Chromatin organisation > nucleosome remodeling > SWR1 chromatin remodeling complex > SWR1/NuA4-complexes shared module > component ARP4
Lonicera japonica, MapMan bin assignment (PLAZA 5.0)

Identifier: 12.4.4.7.1
Parent bin: Chromatin organisation > nucleosome remodeling > SWR1 chromatin remodeling complex > SWR1/NuA4-complexes shared module

Genes assigned to this bin (1):
- Lj9C429T7
